Protein translocation > nucleus > nucleocytoplasmic transport > nuclear transport receptor activities > import karyopherin (IMB1)
Glycine max, MapMan bin assignment (MapMan store resource 533)

Identifier: 23.5.2.1.1
Parent bin: Protein translocation > nucleus > nucleocytoplasmic transport > nuclear transport receptor activities

Genes assigned to this bin (4):
- LOC100802578 (importin subunit beta-1)
- LOC100818831 (importin subunit beta-1)
- LOC100805445 (importin subunit beta-1)
- LOC100785130 (importin subunit beta-1)
